EMBL GEMs Sinorhizobium medicae WSM419: Carbohydrates and related molecules
Organism: Sinorhizobium medicae WSM419
11 reactions and 8 genes.
The model file names no subsystems; reactions are grouped by the subsystem or pathway that their identifiers have in BiGG, VMH, KEGG or MetaCyc, so a group may be only a fragment of its pathway.

- H2O + NAD+ + Propanal → 2 H+ + NADH + Propionate (n-C3:0) in the cytosol. Aldehyde dehydrogenase  propanal  NAD, encoded by YP_001328830.1.
- H2O + NAD+ + Aminoacetaldehyde → Glycine + H+ + NADH in the cytosol. Aldehyde dehydrogenase  aminoacetaldehyde  NAD, encoded by YP_001328830.1.
- H2O + NAD+ + Hexanal → 2 H+ + Hexanoate (n-C6:0) + NADH in the cytosol. Aldehyde dehydrogenase  hexanal  NAD (EC 1.2.1.3, 1.2.1.36, 1.2.1.48), encoded by YP_001328830.1.
- H2O + Formamide → Formate + Ammonium in the cytosol. FORAMD (EC 3.5.1.49), encoded by YP_001328648.1.
- 2 Glyoxylate + H+ → CO2 + 2 Hydroxy 3 oxopropanoate in the cytosol. Glyoxalate carboligase (EC 4.1.1.47), encoded by YP_001312783.1.
- (R)-Glycerate + NAD+ ⇌ H+ + NADH + 2 Hydroxy 3 oxopropanoate in the cytosol. 2 hydroxy 3 oxopropionate reductase  NAD (EC 1.1.1, 1.1.1.60), encoded by YP_001327271.1.
- 3 H2O + Alpha L Arabinan → 3 L-Arabinose in the extracellular space. Alpha N arabinofuranosidase, encoded by YP_001314262.1.
- 2-Methylcitrate ⇌ Methylisocitrate in the cytosol. Methyl cis aconitase, no gene assigned.
- 2 H2O + Dextrin → 2 D-Glucose in the cytosol. Maltodextrin glucosidase  dextrin, encoded by YP_001327987.1.
- H2O + Salicin 6-phosphate → D-Glucose 6-phosphate + 2 Hydroxymethyl phenol in the cytosol. Salicin 6 phosphate glucohydrolase (EC 3.2.1.86), encoded by YP_001313130.1.
- H+ + L-tartrate → CO2 + (R)-Glycerate in the cytosol. Tartrate decarboxylase (EC 4.1.1.73), encoded by YP_001314278.1.

Genes: YP_001328830.1, YP_001328648.1, YP_001312783.1, YP_001327271.1, YP_001314262.1, YP_001327987.1, YP_001313130.1, YP_001314278.1